One subsystem of EMBL GEMs Nocardia mexicana NBRC 108244, a genome-scale metabolic model of Nocardia mexicana NBRC 108244: 6 reactions and 11 genes.
The model file names no subsystems; reactions are grouped by the subsystem or pathway that their identifiers have in BiGG, VMH, KEGG or MetaCyc, so a group may be only a fragment of its pathway.

- ATP + CoA + Hexadecanoate (n-C16:0) → AMP + Palmitoyl-CoA (n-C16:0CoA) + Diphosphate in the cytosol. Fatty acid  CoA ligase  hexadecanoate (EC 6.2.1.3), encoded by WP_068013065.1 or WP_068016232.1 or WP_068020202.1 or WP_068025133.1 or WP_068027570.1 or WP_068029428.1 or WP_068030157.1 or WP_068032622.1 or WP_084519873.1 or WP_084520215.1.
- ATP + CoA + Hexadecenoate (n-C16:1) → AMP + Hexadecenoyl-CoA (n-C16:1CoA) + Diphosphate in the cytosol. Fatty acid  CoA ligase  hexadecenoate, encoded by WP_068027570.1 or WP_068030157.1 or WP_068032622.1 or WP_084519873.1 or WP_084520215.1.
- ATP + CoA + Octadecanoate (n-C18:0) → AMP + Diphosphate + Stearoyl-CoA (n-C18:0CoA) in the cytosol. Fatty acid  CoA ligase  octadecanoate (EC 6.2.1.3), encoded by WP_068030157.1.
- ATP + CoA + Octadecenoate (n-C18:1) → AMP + Octadecenoyl-CoA (n-C18:1CoA) + Diphosphate in the cytosol. Fatty acid  CoA ligase  octadecenoate, encoded by WP_068018179.1 or WP_068027570.1 or WP_068030157.1 or WP_068032622.1 or WP_084519873.1 or WP_084520215.1.
- ATP + CoA + Arachidic acid → AMP + Diphosphate + Arachidyl coenzyme A in the cytosol. Fatty-acid--CoA ligase, encoded by WP_068030157.1.
- ATP + CoA + Octanoate (n-C8:0) → AMP + Octanoyl-CoA (n-C8:0CoA) + Diphosphate in the cytosol. Fatty-acid--CoA ligase (octanoate) (EC 6.2.1.3), encoded by WP_068016232.1 or WP_068029428.1 or WP_068030157.1.

Genes: WP_068013065.1, WP_068016232.1, WP_068020202.1, WP_068025133.1, WP_068027570.1, WP_068029428.1, WP_068030157.1, WP_068032622.1, WP_084519873.1, WP_084520215.1, WP_068018179.1

Subsystem: Fatty acid activation